Pathway: Arginine and proline metabolism - Neisseria lisongii
KEGG pathway nls00330
Organism: Neisseria lisongii (Prokaryotes > Bacteria > Betaproteobacteria > Neisseria)
The steps and any description are KEGG's general ones. This genome's genes are matched to them by orthology.
Class: Metabolism > Amino acid metabolism

[Proline biosynthesis, glutamate => proline (module M00015, complete in this genome)]
1. L-Glutamate => L-Glutamyl 5-phosphate. ATP + L-Glutamate <=> ADP + L-Glutamyl 5-phosphate (R00239, EC 2.7.2.11). Catalysed by glutamate 5-kinase: proB (PJU73_07785).
2. L-Glutamyl 5-phosphate => L-Glutamate 5-semialdehyde. L-Glutamate 5-semialdehyde + Orthophosphate + NADP+ <=> L-Glutamyl 5-phosphate + NADPH + H+ (R03313, EC 1.2.1.41). Catalysed by glutamate-5-semialdehyde dehydrogenase: PJU73_02210.
3. L-Glutamate 5-semialdehyde <=> (S)-1-Pyrroline-5-carboxylate. L-Glutamate 5-semialdehyde <=> (S)-1-Pyrroline-5-carboxylate + H2O (R03314). Non-enzymatic.
4. (S)-1-Pyrroline-5-carboxylate <=> L-Proline. L-Proline + NADP+ <=> (S)-1-Pyrroline-5-carboxylate + NADPH + H+ (R01251, EC 1.5.1.2). Catalysed by pyrroline-5-carboxylate reductase: proC (PJU73_08470).

[Proline degradation, proline => glutamate (module M00970, complete in this genome)]
1. L-Proline => (S)-1-Pyrroline-5-carboxylate. L-Proline + Quinone <=> (S)-1-Pyrroline-5-carboxylate + Hydroquinone (R01253, EC 1.5.5.2). Catalysed by RHH-type transcriptional regulator, proline utilization regulon repressor / proline dehydrogenase / delta 1-pyrroline-5-carboxylate dehydrogenase: putA (PJU73_01390).
2. (S)-1-Pyrroline-5-carboxylate <=> L-Glutamate 5-semialdehyde. L-Glutamate 5-semialdehyde <=> (S)-1-Pyrroline-5-carboxylate + H2O (R03314). Non-enzymatic.
3. L-Glutamate 5-semialdehyde => L-Glutamate. L-Glutamate 5-semialdehyde + NADP+ + H2O <=> L-Glutamate + NADPH + H+ (R13148, EC 1.2.1.88). Catalysed by RHH-type transcriptional regulator, proline utilization regulon repressor / proline dehydrogenase / delta 1-pyrroline-5-carboxylate dehydrogenase: putA.

[Further reactions]
S-Adenosylmethioninamine + Putrescine => Spermidine. S-Adenosylmethioninamine + Putrescine <=> 5'-Methylthioadenosine + Spermidine (R01920, EC 2.5.1.16). Catalysed by spermidine synthase: PJU73_03045.
gamma-Glutamyl-gamma-aminobutyraldehyde => 4-(L-gamma-Glutamylamino)butanoate. gamma-Glutamyl-gamma-aminobutyraldehyde + NAD+ + H2O <=> 4-(L-gamma-Glutamylamino)butanoate + NADH + H+ (R07417, EC 1.2.1.99). Catalysed by 4-(gamma-glutamylamino)butanal dehydrogenase: PJU73_00920.
gamma-Glutamyl-gamma-aminobutyraldehyde => 4-(L-gamma-Glutamylamino)butanoate. gamma-Glutamyl-gamma-aminobutyraldehyde + NADP+ + H2O <=> 4-(L-gamma-Glutamylamino)butanoate + NADPH + H+ (R07418, EC 1.2.1.99). Catalysed by 4-(gamma-glutamylamino)butanal dehydrogenase: PJU73_00920.
(S)-1-Pyrroline-5-carboxylate <=> L-Proline. L-Proline + NAD+ <=> (S)-1-Pyrroline-5-carboxylate + NADH + H+ (R01248, EC 1.5.1.2). Catalysed by pyrroline-5-carboxylate reductase: proC.
L-Glutamate 5-semialdehyde => L-Glutamate. L-Glutamate 5-semialdehyde + NAD+ + H2O <=> L-Glutamate + NADH + H+ (R00245, EC 1.2.1.88). Catalysed by RHH-type transcriptional regulator, proline utilization regulon repressor / proline dehydrogenase / delta 1-pyrroline-5-carboxylate dehydrogenase: putA.
(S)-1-Pyrroline-5-carboxylate => L-Glutamate. (S)-1-Pyrroline-5-carboxylate + NAD+ + 2 H2O <=> L-Glutamate + NADH + H+ (R00707, EC 1.2.1.88). Catalysed by RHH-type transcriptional regulator, proline utilization regulon repressor / proline dehydrogenase / delta 1-pyrroline-5-carboxylate dehydrogenase: putA.
L-1-Pyrroline-3-hydroxy-5-carboxylate => Hydroxyproline. Hydroxyproline + NAD+ <=> L-1-Pyrroline-3-hydroxy-5-carboxylate + NADH + H+ (R03291, EC 1.5.1.2). Catalysed by pyrroline-5-carboxylate reductase: proC.
L-1-Pyrroline-3-hydroxy-5-carboxylate => Hydroxyproline. Hydroxyproline + NADP+ <=> L-1-Pyrroline-3-hydroxy-5-carboxylate + NADPH + H+ (R03293, EC 1.5.1.2). Catalysed by pyrroline-5-carboxylate reductase: proC.
L-4-Hydroxyglutamate semialdehyde => L-erythro-4-Hydroxyglutamate. L-erythro-4-Hydroxyglutamate + NADH + H+ <=> L-4-Hydroxyglutamate semialdehyde + NAD+ + H2O (R05051, EC 1.2.1.88). Catalysed by RHH-type transcriptional regulator, proline utilization regulon repressor / proline dehydrogenase / delta 1-pyrroline-5-carboxylate dehydrogenase: putA.
L-erythro-4-Hydroxyglutamate => (4R)-4-Hydroxy-2-oxoglutarate. L-erythro-4-Hydroxyglutamate + 2-Oxoglutarate <=> (4R)-4-Hydroxy-2-oxoglutarate + L-Glutamate (R05052, EC 2.6.1.1). Catalysed by aspartate aminotransferase: PJU73_02035.
L-1-Pyrroline-3-hydroxy-5-carboxylate => L-erythro-4-Hydroxyglutamate. L-1-Pyrroline-3-hydroxy-5-carboxylate + NAD+ + 2 H2O <=> L-erythro-4-Hydroxyglutamate + NADH + H+ (R04444, EC 1.2.1.88). Catalysed by RHH-type transcriptional regulator, proline utilization regulon repressor / proline dehydrogenase / delta 1-pyrroline-5-carboxylate dehydrogenase: putA.
L-1-Pyrroline-3-hydroxy-5-carboxylate => L-erythro-4-Hydroxyglutamate. L-1-Pyrroline-3-hydroxy-5-carboxylate + NADP+ + 2 H2O <=> L-erythro-4-Hydroxyglutamate + NADPH + H+ (R04445, EC 1.2.1.88). Catalysed by RHH-type transcriptional regulator, proline utilization regulon repressor / proline dehydrogenase / delta 1-pyrroline-5-carboxylate dehydrogenase: putA.
Peptide => L-Proline. Peptide + H2O <=> L-Proline + Peptide (R00135, EC 3.4.11.5). Catalysed by proline iminopeptidase: pip (PJU73_04705).

[Modules complete in this genome]
Proline biosynthesis, glutamate => proline (M00015)
Proline degradation, proline => glutamate (M00970)
